Organism: Mus musculus (translated from human by orthology)
Evidence: text mining, prediction, high-throughput screens or automatic expansion of pathway diagrams; not curated as such by hand

Text-mined or predicted regulation:
Src (Proto-oncogene tyrosine-protein kinase Src) acts on [this gene product] [REACH; PMID 34795257]
Irf4 (Interferon regulatory factor 4) induces transcription of [this gene product] [ExTRI; PMID 21454650, 22535200]
[this gene product] ([this gene product]) induces transcription of [this gene product] [ExTRI; PMID 21454650]
Irf8 (Interferon regulatory factor 8) induces transcription of [this gene product] [ExTRI; PMID 22535200]
Pitx2 (Pituitary homeobox 2) induces transcription of [this gene product] [ExTRI; PMID 22909381]
Tp73 (Tumor protein p73) induces transcription of [this gene product] [GEREDB; PMID 20507321]
Transcription factors without a cited paper, each regulates transcription of [this gene product]: Bcl11a, Ebf1 [ENCODE-proximal]; Bhlhe22, Nfkb2, Pax5, Relb, Smad5, Znf207 [ReMap, DoRothEA confidence D]; Ctcf, E2f1, E2f4, Egr1, Ets1, Gata3, Hnf4a, Prdm14, Stat1, Tfap2c [PAZAR, DoRothEA confidence D]; Nfkb1 [ENCODE-proximal, ReMap, DoRothEA confidence D]; Spi1 [ARACNe-GTEx, ENCODE-proximal, JASPAR, PAZAR, DoRothEA confidence B]; Vdr [ARACNe-GTEx, PAZAR, DoRothEA confidence D]

Target: Irf5
Identifier: P56477
Protein name: Interferon regulatory factor 5